GDP-mannose metabolism

Organism: Quercus suber
Source: Plant Reactome R-QSU-1119628

Inferred computationally, by protein orthology, from the curated rice pathway; names of forms and residue numbers follow that pathway's proteins.

Part of: Carbohydrate metabolism

Steps in order:

1. Mannokinase
Man + ATP -> Man6P + ADP
Compartment: cytosol
Catalyst: Homologues of hexokinase 3 (LOC_OS01G71320), mannokinase activity (EC 2.7.1.7)
Where:
  Man = D-mannopyranose
  Man6P = D-mannopyranose 6-phosphate(2-)
  Homologues of hexokinase 3 (LOC_OS01G71320) = any of gene-CFP56_56406, gene-CFP56_56404, gene-CFP56_56405
Leads to: step 3, step 2
Leads on, in another pathway, to: mannose-6-phosphate->fructose-6-phosphate (in Mannose degradation)

2. Conversion of F6P to M6P
Fru(6)P -> Man6P
Compartment: cytosol
Catalyst: Homologues of mannose-6-phosphate isomerase, mannose-6-phosphate isomerase activity (EC 5.3.1.8)
Where:
  Fru(6)P = beta-D-fructofuranose 6-phosphate(2-)
  Homologues of mannose-6-phosphate isomerase = any of gene-CFP56_43647, gene-CFP56_18393
Follows, from another pathway: Conversion of G6P to F6P (in Ascorbate biosynthesis)
Leads to: step 3

3. Conversion of M6P to M1P
Man6P -> alpha-D-mannose 1-phosphate
Compartment: cytosol
Catalyst: LOC112005717, phosphomannomutase activity (EC 5.4.2.8)
Leads on, in another pathway, to: Conversion of M1P to GDP-mannose (in Ascorbate biosynthesis)

Members (6): LOC112005717, gene-CFP56_18393, gene-CFP56_43647, gene-CFP56_56404, gene-CFP56_56405, gene-CFP56_56406